Organism: Amycolatopsis vancoresmycina DSM 44592. Proteins placed by automatic annotation (unreviewed entries).

Member: pyridoxal 5'-phosphate synthase (glutamine hydrolyzing) (EC 4.3.3.6). Genes: pdxS (H480_13039, R1I6I9)
  aldehydo-D-ribose 5-phosphate + D-glyceraldehyde 3-phosphate + L-glutamine = pyridoxal 5'-phosphate + L-glutamate + phosphate + 3 H2O + H(+) [RHEA:31507]
Member: pyridoxal 5'-phosphate synthase (glutamine hydrolyzing) (EC 4.3.3.6); glutaminase (EC 3.5.1.2). Genes: pdxT (H480_12989, R1I6I1)
  aldehydo-D-ribose 5-phosphate + D-glyceraldehyde 3-phosphate + L-glutamine = pyridoxal 5'-phosphate + L-glutamate + phosphate + 3 H2O + H(+) [RHEA:31507]
  L-glutamine + H2O = L-glutamate + NH4(+) [RHEA:15889]

Pathway: pyridoxal 5'-phosphate biosynthesis (cofactor biosynthesis) in Amycolatopsis vancoresmycina DSM 44592.
